Organism: Sorghum bicolor
Source: MapMan bin assignment (PLAZA 5.0)

Biosynthesis (1):
LOC8055573

Perception and signal transduction (3):
- LOC8056746 (BTB/POZ domain and ankyrin repeat-containing protein NPR3)
- LOC8072120 (BTB/POZ domain and ankyrin repeat-containing protein NPR2)
- LOC8084346 (BTB/POZ domain and ankyrin repeat-containing protein NPR1)

Conjugation and degradation (1):
- LOC8060435 (protein DMR6-LIKE OXYGENASE 1)

Transport (1):
LOC8055039

MapMan bin: Phytohormone action > salicylic acid
Identifier: 11.8
Parent bin: Phytohormone action
Child terms with annotated genes: Phytohormone action > salicylic acid > biosynthesis (1); Phytohormone action > salicylic acid > perception and signal transduction (3); Phytohormone action > salicylic acid > conjugation and degradation (1); Phytohormone action > salicylic acid > transport (1)
